Organism: Mus musculus (translated from human by orthology)
Evidence: text mining, prediction, high-throughput screens or automatic expansion of pathway diagrams; not curated as such by hand

Text-mined or predicted regulation:
Sp4 induces transcription of [this gene product] [ExTRI; PMID 11287330]
Znf354c (Zinc finger protein 354C) induces transcription of [this gene product] [ExTRI; PMID 15976391]
Transcription factors without a cited paper, each regulates transcription of [this gene product]: Cebpa, Ctcf, Esr1, Ets1, Fos, Gata3, Stat1, Tfap2c [PAZAR, DoRothEA confidence D]; Foxa1 [ARACNe-GTEx, PAZAR, DoRothEA confidence D]; Gata6, Hoxa9, Relb, Zfp217 [ReMap, DoRothEA confidence D]

Target: Slc9a2
Identifier: Q3ZAS0
Protein name: Sodium/hydrogen exchanger 2